Menaquinone biosynthesis in Propionicimonas paludicola

Class: Quinol/quinone metabolism. Proteins placed by automatic annotation (unreviewed entries).

Sub-pathway: menaquinol from 1,4-dihydroxy-2-naphthoate
Step 1 of 2: 1,4-dihydroxy-2-naphthoate polyprenyltransferase (EC 2.5.1.74). Genes: menA (ATK74_1641, A0A2A9CSC8)
  an all-trans-polyprenyl diphosphate + 1,4-dihydroxy-2-naphthoate + H(+) = a 2-demethylmenaquinol + CO2 + diphosphate [RHEA:26478]
Step 2 of 2: demethylmenaquinone methyltransferase (EC 2.1.1.163). Genes: menG (ATK74_1636, A0A2A9CSG8)
  a 2-demethylmenaquinol + S-adenosyl-L-methionine = a menaquinol + S-adenosyl-L-homocysteine + H(+) [RHEA:42640]

Not placed at a step:
Member: o-succinylbenzoate synthase (EC 4.2.1.113). Genes: menC (ATK74_1640, A0A2A9CTX5)
  (1R,6R)-6-hydroxy-2-succinyl-cyclohexa-2,4-diene-1-carboxylate = 2-succinylbenzoate + H2O [RHEA:10196]
Member: 2-succinyl-5-enolpyruvyl-6-hydroxy-3-cyclohexene-1-carboxylic-acid synthase (EC 2.2.1.9). Genes: menD (ATK74_1639, A0A2A9CU50)
  isochorismate + 2-oxoglutarate + H(+) = 5-enolpyruvoyl-6-hydroxy-2-succinyl-cyclohex-3-ene-1-carboxylate + CO2 [RHEA:25593]
Member: 1,4-dihydroxy-2-naphthoyl-CoA synthase (EC 4.1.3.36). Genes: menB (ATK74_2944, A0A2A9CXR2)
  2-succinylbenzoyl-CoA + H(+) = 1,4-dihydroxy-2-naphthoyl-CoA + H2O [RHEA:26562]
Other members. Genes: ATK74_2702 (A0A2A9CWS3)
